Ribosome 50S subunit in Chitinolyticbacter meiyuanensis SYBC-H1

Genome GCF_008033135.1 (Betaproteobacteria); 32 of 33 orthologous groups present.

- RplA, Ribosomal protein L1 (COG0081): FLM21_RS05110 (WP_148714531.1, 231 aa)
- RplB, Ribosomal protein L2 (COG0090): FLM21_RS05175 (WP_148714543.1, 277 aa)
- RplC, Ribosomal protein L3 (COG0087): FLM21_RS05160 (WP_148714540.1, 214 aa)
- RplD, Ribosomal protein L4 (COG0088): FLM21_RS05165 (WP_148714541.1, 206 aa)
- RplE, Ribosomal protein L5 (COG0094): FLM21_RS05220 (WP_148714551.1, 179 aa)
- RplF, Ribosomal protein L6P/L9E (COG0097): FLM21_RS05235 (WP_148714554.1, 177 aa)
- RplI, Ribosomal protein L9 (COG0359): FLM21_RS12375 (WP_148715855.1, 149 aa)
- RplJ, Ribosomal protein L10 (COG0244): FLM21_RS05115 (WP_148714532.1, 165 aa)
- RplK, Ribosomal protein L11 (COG0080): FLM21_RS05105 (WP_148714530.1, 143 aa)
- RplL, Ribosomal protein L7/L12 (COG0222): FLM21_RS05120 (WP_148714533.1, 125 aa)
- RplM, Ribosomal protein L13 (COG0102): FLM21_RS08200 (WP_148715110.1, 142 aa)
- RplN, Ribosomal protein L14 (COG0093): FLM21_RS05210 (WP_148714549.1, 122 aa)
- RplO, Ribosomal protein L15 (COG0200): FLM21_RS05255 (WP_148714558.1, 146 aa)
- RplP, Ribosomal protein L16/L10AE (COG0197): FLM21_RS05195 (WP_148714547.1, 138 aa)
- RplQ, Ribosomal protein L17 (COG0203): FLM21_RS05295 (WP_148714564.1, 129 aa)
- RplR, Ribosomal protein L18 (COG0256): FLM21_RS05240 (WP_148714555.1, 117 aa)
- RplS, Ribosomal protein L19 (COG0335): FLM21_RS05375 (WP_148714578.1, 127 aa)
- RplT, Ribosomal protein L20 (COG0292): FLM21_RS17250 (WP_148716753.1, 119 aa)
- RplU, Ribosomal protein L21 (COG0261): FLM21_RS00385 (WP_148717399.1, 103 aa)
- RplV, Ribosomal protein L22 (COG0091): FLM21_RS05185 (WP_148714545.1, 109 aa)
- RplW, Ribosomal protein L23 (COG0089): FLM21_RS05170 (WP_148714542.1, 101 aa)
- RplX, Ribosomal protein L24 (COG0198): FLM21_RS05215 (WP_148714550.1, 106 aa)
- RplY, Ribosomal protein L25 (general stress protein Ctc) (COG1825): FLM21_RS19890 (WP_148717246.1, 193 aa)
- RpmA, Ribosomal protein L27 (COG0211): FLM21_RS00380 (WP_148713668.1, 90 aa)
- RpmB, Ribosomal protein L28 (COG0227): FLM21_RS06400 (WP_148714764.1, 77 aa)
- RpmC, Ribosomal protein L29 (COG0255): FLM21_RS05200 (WP_148717452.1, 62 aa)
- RpmD, Ribosomal protein L30/L7E (COG1841): FLM21_RS05250 (WP_148714557.1, 61 aa)
- RpmE, Ribosomal protein L31 (COG0254): FLM21_RS14905 (WP_148716327.1, 87 aa)
- RpmF, Ribosomal protein L32 (COG0333): FLM21_RS06000 (WP_148714694.1, 59 aa)
- RpmH, Ribosomal protein L34 (COG0230): FLM21_RS20690 (WP_148717393.1, 44 aa)
- RpmI, Ribosomal protein L35 (COG0291): FLM21_RS17255 (WP_148716754.1, 65 aa)
- RpmJ, Ribosomal protein L36 (COG0257): FLM21_RS05270 (WP_018748524.1, 37 aa)
Not found in this genome: RpmG (COG0267)
